Redox Metabolism in Actinoalloteichus cyanogriseus NRRL B 2194
Subsystem of EMBL GEMs Actinoalloteichus cyanogriseus NRRL B 2194, a genome-scale metabolic model of Actinoalloteichus cyanogriseus NRRL B 2194. It holds 6 reactions and 7 genes.
The model file names no subsystems; reactions are grouped by the subsystem or pathway that their identifiers have in BiGG, VMH, KEGG or MetaCyc, so a group may be only a fragment of its pathway.

1. Aldehyde dehydrogenase  formaldehyde  NAD, EC 1.2.1.46
   Formaldehyde + H2O + Nicotinamide adenine dinucleotide → Formate + 2 H+ + Nicotinamide adenine dinucleotide - reduced  (cytosol)
   Genes: WP_026419385.1 or WP_026420223.1 or WP_030107363.1 or WP_035274957.1

2. BMNMSHS
   Mycothiol (reduced) + Bimane → 2 H+ + Bimane conjugated mycothiol (mtb)  (cytosol)

3. Cys-1D-myo-inositol 2-deoxy-D-glucopyranoside synthase
   ATP + L-Cysteine + 1D-myo-inositol 2-deoxy-D-glucopyranoside → AMP + 2 H+ + Diphosphate + Cys-1D-myo-inositol 2-deoxy-D-glucopyranoside  (cytosol)
   Genes: WP_030105283.1

4. Formyl coa hydrolase, EC 3.1.2.10
   Formyl-CoA + H2O → Coenzyme A + Formate + H+  (cytosol)
   Genes: WP_016700748.1

5. MYCTR
   Nicotinamide adenine dinucleotide phosphate + 2 Mycothiol (reduced) ⇌ H+ + Nicotinamide adenine dinucleotide phosphate - reduced + Mycothiol (oxidized - dimer)  (cytosol)
   Genes: WP_030104867.1

6. MYCTR2
   Oxidized glutathione + 2 Mycothiol (reduced) ⇌ 2 Reduced glutathione + Mycothiol (oxidized - dimer)  (cytosol)
   Genes: WP_030104867.1

Genes: WP_026419385.1, WP_026420223.1, WP_030107363.1, WP_035274957.1, WP_030105283.1, WP_016700748.1, WP_030104867.1